L-arginine biosynthesis in Gimesia panareensis

Class: Amino-acid biosynthesis. Proteins placed by automatic annotation (unreviewed entries).

Sub-pathway: N(2)-acetyl-L-ornithine from L-glutamate
Step 1 of 4: amino-acid N-acetyltransferase (EC 2.3.1.1); glutamate N-acetyltransferase (EC 2.3.1.35). Genes: argJ (Enr10x_13390, A0A517Q354)
  L-glutamate + acetyl-CoA = N-acetyl-L-glutamate + CoA + H(+) [RHEA:24292]
  N(2)-acetyl-L-ornithine + L-glutamate = N-acetyl-L-glutamate + L-ornithine [RHEA:15349]
Step 2 of 4: acetylglutamate kinase (EC 2.7.2.8). Genes: argB (Enr10x_38490, A0A517QAA9)
  N-acetyl-L-glutamate + ATP = N-acetyl-L-glutamyl 5-phosphate + ADP [RHEA:14629]
Step 3 of 4: N-acetyl-gamma-glutamyl-phosphate reductase (EC 1.2.1.38). Genes: argC (Enr10x_13380, A0A518A2L9)
  N-acetyl-L-glutamate 5-semialdehyde + phosphate + NADP(+) = N-acetyl-L-glutamyl 5-phosphate + NADPH + H(+) [RHEA:21588]
Step 4 of 4: acetylornithine transaminase (EC 2.6.1.11). Genes: argD (Enr10x_43800, A0A517QBM4)
  N(2)-acetyl-L-ornithine + 2-oxoglutarate = N-acetyl-L-glutamate 5-semialdehyde + L-glutamate [RHEA:18049]

Sub-pathway: carbamoyl phosphate from bicarbonate
Step 1 of 1: carbamoyl-phosphate synthase (glutamine-hydrolyzing) (EC 6.3.5.5). Genes: carA (Enr10x_13660, A0A518A2P7)
  hydrogencarbonate + L-glutamine + 2 ATP + H2O = carbamoyl phosphate + L-glutamate + 2 ADP + phosphate + 2 H(+) [RHEA:18633]
  L-glutamine + H2O = L-glutamate + NH4(+) [RHEA:15889]
Step 1 of 1: carbamoyl-phosphate synthase (glutamine-hydrolyzing) (EC 6.3.5.5); carbamoyl-phosphate synthase (ammonia) (EC 6.3.4.16). Genes: carB (Enr10x_59610, A0A517QG37)
  hydrogencarbonate + L-glutamine + 2 ATP + H2O = carbamoyl phosphate + L-glutamate + 2 ADP + phosphate + 2 H(+) [RHEA:18633]
  hydrogencarbonate + NH4(+) + 2 ATP = carbamoyl phosphate + 2 ADP + phosphate + 2 H(+) [RHEA:18029]

Sub-pathway: L-arginine from L-ornithine and carbamoyl phosphate
Step 2 of 3: argininosuccinate synthase (EC 6.3.4.5). Genes: argG (Enr10x_05000, A0A518A0D2)
  L-citrulline + L-aspartate + ATP = 2-(N(omega)-L-arginino)succinate + AMP + diphosphate + H(+) [RHEA:10932]
Step 3 of 3: argininosuccinate lyase (EC 4.3.2.1). Genes: argH (Enr10x_35900, A0A517Q9E7)
  2-(N(omega)-L-arginino)succinate = fumarate + L-arginine [RHEA:24020]
